Pathway: Lysosome - Pontibacter korlensis
KEGG pathway pko04142
Organism: Pontibacter korlensis (Prokaryotes > Bacteria > Bacteroidota > Pontibacter)
Derived from the reference map by orthology, which does not show that the pathway is active here.
Class: Cellular Processes > Transport and catabolism

Genes
PKOR_06295: gliding motility protein [K13444; EC 1.8.3.7]
PKOR_13640: glucosylceramidase [K01201; EC 3.2.1.45]
PKOR_13645: glucosylceramidase [K01201; EC 3.2.1.45]
PKOR_03045: glycoside hydrolase family 29 [K01206; EC 3.2.1.51]
PKOR_03050: alpha-L-fucosidase [K01206; EC 3.2.1.51]
PKOR_12395: alpha-L-fucosidase [K01206; EC 3.2.1.51]
PKOR_12420: alpha-L-fucosidase [K01206; EC 3.2.1.51]
PKOR_02990: beta-N-acetylhexosaminidase [K12373; EC 3.2.1.52]
PKOR_03015: beta-hexosaminidase [K12373; EC 3.2.1.52]
PKOR_03590: beta-N-acetylhexosaminidase [K12373; EC 3.2.1.52]
PKOR_22940: beta-N-acetylglucosaminidase [K12373; EC 3.2.1.52]
PKOR_03025: glycosylasparaginase [K01444; EC 3.5.1.26]
